wnt7b
Organism: Xenopus tropicalis

Receptors in cell-cell communication lists:
adgra2: listed by ConnectomeDB2025; inferred from the human pair; PMID 28289266, 30304675
fzd1: listed by ConnectomeDB2025; inferred from the human pair; PMID 15923619, 28733458
fzd10: listed by ConnectomeDB2025; inferred from the human pair; PMID 15923619, 29844390
fzd2: listed by ConnectomeDB2025; inferred from the human pair; PMID 28733458
fzd4: listed by ConnectomeDB2025; inferred from the human pair; PMID 28733458
fzd5: listed by ConnectomeDB2025; inferred from the human pair; PMID 27869803, 28733458
fzd7 (Frizzled-7): listed by ConnectomeDB2025; inferred from the human pair; PMID 29898920
fzd8: listed by ConnectomeDB2025; inferred from the human pair; PMID 28733458
lrp5: listed by ConnectomeDB2025; inferred from the human pair; PMID 15923619, 33545636
lrp6: listed by ConnectomeDB2025; inferred from the human pair; PMID 20713706, 33545636
reck: listed by ConnectomeDB2025; inferred from the human pair; PMID 30304675